# Vesicle trafficking > endocytic trafficking > endocytic recycling

Organism: Glycine max
Source: MapMan bin assignment (MapMan store resource 533)

Vesicle trafficking > endocytic trafficking > endocytic recycling > regulatory protein (EHD) (7):
LOC100786047, LOC100794877, LOC100803757, LOC100804468, LOC100805498, LOC100809091, LOC100816958

Identifier: 22.3.3
Parent bin: Vesicle trafficking > endocytic trafficking
Child terms with annotated genes: Vesicle trafficking > endocytic trafficking > endocytic recycling > regulatory protein (EHD) (7)
